Subunit: COA8
Organism: Homo sapiens

Predicted complexes listed under this subunit:
- COX10, COA8, DPH7 [hu.MAP3]